Pentose phosphate pathway in Taeniopygia guttata

Class: Carbohydrate degradation. Proteins placed by automatic annotation (unreviewed entries).

Sub-pathway: D-glyceraldehyde 3-phosphate and beta-D-fructose 6-phosphate from D-ribose 5-phosphate and D-xylulose 5-phosphate (non-oxidative stage)
Step 2 of 3: transaldolase (EC 2.2.1.2). Genes: TALDO1 (H0ZBV9)
  D-sedoheptulose 7-phosphate + D-glyceraldehyde 3-phosphate = D-erythrose 4-phosphate + beta-D-fructose 6-phosphate [RHEA:17053]

Sub-pathway: D-ribulose 5-phosphate from D-glucose 6-phosphate (oxidative stage)
Step 1 of 3: glucose-6-phosphate dehydrogenase (NADP(+)) (EC 1.1.1.49); glucose-6-phosphate dehydrogenase [NAD(P)(+)] (EC 1.1.1.363). Genes: ENSTGUG00000029170.1 (A0A674GAF7), ENSTGUG00000028372.1 (A0A674H7C1)
  D-glucose 6-phosphate + NADP(+) = 6-phospho-D-glucono-1,5-lactone + NADPH + H(+) [RHEA:15841]
Step 2 of 3: 6-phosphogluconolactonase (EC 3.1.1.31). Genes: B5FXQ3, B5FXQ4, ENSTGUG00000028160.1 (A0A674HMH7)
  6-phospho-D-glucono-1,5-lactone + H2O = 6-phospho-D-gluconate + H(+) [RHEA:12556]
Step 3 of 3: phosphogluconate dehydrogenase (NADP(+)-dependent, decarboxylating) (EC 1.1.1.44). Genes: PGD (H0YYM0)
  6-phospho-D-gluconate + NADP(+) = D-ribulose 5-phosphate + CO2 + NADPH [RHEA:10116]

Not placed at a step:
Other members. Genes: H6PD (H0YZW8), RPIA (H0ZKW3)
